(R)-pantothenate biosynthesis in Halomicronema hongdechloris C2206

Class: Cofactor biosynthesis. Proteins placed by automatic annotation (unreviewed entries).

Sub-pathway: (R)-pantoate from 3-methyl-2-oxobutanoate
Step 1 of 2: 3-methyl-2-oxobutanoate hydroxymethyltransferase (EC 2.1.2.11). Genes: panB (XM38_011300, A0A1Z3HIS6)
  (6R)-5,10-methylene-5,6,7,8-tetrahydrofolate + 3-methyl-2-oxobutanoate + H2O = 2-dehydropantoate + (6S)-5,6,7,8-tetrahydrofolate [RHEA:11824]

Sub-pathway: (R)-pantothenate from (R)-pantoate and beta-alanine
Step 1 of 1: pantoate--beta-alanine ligase (AMP-forming) (EC 6.3.2.1); (d)CMP kinase (EC 2.7.4.25). Genes: panC/cmk (XM38_027530, A0A1Z3HND5)
  (R)-pantoate + beta-alanine + ATP = (R)-pantothenate + AMP + diphosphate + H(+) [RHEA:10912]
  CMP + ATP = CDP + ADP [RHEA:11600]
  dCMP + ATP = dCDP + ADP [RHEA:25094]
